A KEGG organism pathway
Organism: Nannospalax galili (Upper Galilee mountains blind mole rat) (Eukaryotes > Animals > Mammals > Rodents)
The steps and any description are KEGG's general ones. This genome's genes are matched to them by orthology.

## Reactions
  Caffeine => 1,7-Dimethylxanthine. Caffeine + NADPH + Oxygen + H+ <=> 1,7-Dimethylxanthine + NADP+ + Formaldehyde + H2O (R07939, EC 1.14.14.1). Catalysed by cytochrome P450 family 1 subfamily A2: 103736875.
  1-Methylxanthine => 1-Methyluric acid. 1-Methylxanthine + H2O + Oxygen <=> 1-Methyluric acid + Hydrogen peroxide (R07942, EC 1.17.3.2). Catalysed by xanthine dehydrogenase/oxidase: Xdh (103748365).
  1,3,7-Trimethyluric acid => 3,6,8-Trimethylallantoin. 1,3,7-Trimethyluric acid + Oxygen + 2 H2O <=> 3,6,8-Trimethylallantoin + CO2 + Hydrogen peroxide (R07981, EC 1.7.3.3). Catalysed by urate oxidase: 103728098.
  1,7-Dimethylxanthine <=> 5-Acetylamino-6-formylamino-3-methyluracil (R07940, EC 2.3.1.5). Catalysed by arylamine N-acetyltransferase: 103745801, 103745803, 103745813.
  1,7-Dimethylxanthine <=> 1-Methylxanthine (R07943, EC 1.14.14.1). Catalysed by cytochrome P450 family 1 subfamily A2: 103736875.
  1,7-Dimethylxanthine <=> 1,7-Dimethyluric acid (R07945, EC 1.14.14.1). Catalysed by cytochrome P450 family 1 subfamily A2: 103736875.
  1,7-Dimethylxanthine => 1,7-Dimethyluric acid. 1,7-Dimethylxanthine + Oxygen + H2O <=> 1,7-Dimethyluric acid + Hydrogen peroxide (R07977, EC 1.17.3.2). Catalysed by xanthine dehydrogenase/oxidase: Xdh.
  Theobromine => 3,7-Dimethyluric acid. Theobromine + H2O + Oxygen <=> 3,7-Dimethyluric acid + Hydrogen peroxide (R07978, EC 1.17.3.2). Catalysed by xanthine dehydrogenase/oxidase: Xdh.
  7-Methylxanthine => 7-Methyluric acid. 7-Methylxanthine + Oxygen + H2O <=> 7-Methyluric acid + Hydrogen peroxide (R07979, EC 1.17.3.2). Catalysed by xanthine dehydrogenase/oxidase: Xdh.

The pathway described above: Caffeine metabolism - Nannospalax galili (Upper Galilee mountains blind mole rat)
KEGG pathway ngi00232
Class: Metabolism > Biosynthesis of other secondary metabolites
